Organism: Pusillibacter faecalis. Proteins placed by automatic annotation (unreviewed entries).

Sub-pathway: N(2)-acetyl-L-ornithine from L-glutamate
Step 1 of 4: amino-acid N-acetyltransferase (EC 2.3.1.1); glutamate N-acetyltransferase (EC 2.3.1.35). Genes: argJ (MM59RIKEN_06650, A0A810QC66)
  L-glutamate + acetyl-CoA = N-acetyl-L-glutamate + CoA + H(+) [RHEA:24292]
  N(2)-acetyl-L-ornithine + L-glutamate = N-acetyl-L-glutamate + L-ornithine [RHEA:15349]
Step 2 of 4: acetylglutamate kinase (EC 2.7.2.8). Genes: argB (MM59RIKEN_06640, A0A810Q9Q5)
  N-acetyl-L-glutamate + ATP = N-acetyl-L-glutamyl 5-phosphate + ADP [RHEA:14629]
Step 3 of 4: N-acetyl-gamma-glutamyl-phosphate reductase (EC 1.2.1.38). Genes: argC (MM59RIKEN_06660, A0A810QAS1)
  N-acetyl-L-glutamate 5-semialdehyde + phosphate + NADP(+) = N-acetyl-L-glutamyl 5-phosphate + NADPH + H(+) [RHEA:21588]

Sub-pathway: carbamoyl phosphate from bicarbonate
Step 1 of 1: carbamoyl-phosphate synthase (glutamine-hydrolyzing) (EC 6.3.5.5). Genes: carA (MM59RIKEN_13820, A0A810QHZ8)
  hydrogencarbonate + L-glutamine + 2 ATP + H2O = carbamoyl phosphate + L-glutamate + 2 ADP + phosphate + 2 H(+) [RHEA:18633]
  L-glutamine + H2O = L-glutamate + NH4(+) [RHEA:15889]
Step 1 of 1: carbamoyl-phosphate synthase (glutamine-hydrolyzing) (EC 6.3.5.5); carbamoyl-phosphate synthase (ammonia) (EC 6.3.4.16). Genes: carB1 (MM59RIKEN_13810, A0A810QD11)
  hydrogencarbonate + L-glutamine + 2 ATP + H2O = carbamoyl phosphate + L-glutamate + 2 ADP + phosphate + 2 H(+) [RHEA:18633]
  hydrogencarbonate + NH4(+) + 2 ATP = carbamoyl phosphate + 2 ADP + phosphate + 2 H(+) [RHEA:18029]

Sub-pathway: L-arginine from L-ornithine and carbamoyl phosphate
Step 2 of 3: argininosuccinate synthase (EC 6.3.4.5). Genes: argG (MM59RIKEN_06680, A0A810Q4V7)
  L-citrulline + L-aspartate + ATP = 2-(N(omega)-L-arginino)succinate + AMP + diphosphate + H(+) [RHEA:10932]
Step 3 of 3: argininosuccinate lyase (EC 4.3.2.1). Genes: argH (MM59RIKEN_06670, A0A810Q4U9)
  2-(N(omega)-L-arginino)succinate = fumarate + L-arginine [RHEA:24020]

Not placed at a step:
Other members. Genes: argR (MM59RIKEN_31570, A0A830QRY7)

Pathway: L-arginine biosynthesis (amino-acid biosynthesis) in Pusillibacter faecalis.
